Folate biosynthesis in unclassified Blautia (metagenomic species pangenome msp_0558)
Subsystem of Gut microbiome atlas model msp_0558, a genome-scale metabolic model of unclassified Blautia (metagenomic species pangenome msp_0558). It holds 5 reactions.
The model file names no subsystems; reactions are grouped by the subsystem or pathway that their identifiers have in BiGG, VMH, KEGG or MetaCyc, so a group may be only a fragment of its pathway.

1. chorismate:L-glutamine aminotransferase, EC 2.6.1.85
   L-Glutamine + Chorismate -> L-Glutamate + ADC  (cytosol)

2. Tetrahydrofolate:L-glutamate gamma-ligase (ADP-forming), EC 6.3.2.17
   ATP + L-Glutamate + Tetrahydrofolate -> ADP + Phosphate + H+ + THF-L-glutamate  (cytosol)

3. 7,8-dihydropteroate:L-glutamate ligase (ADP-forming), EC 6.3.2.12, 6.3.2.17
   ATP + L-Glutamate + Dihydropteroate -> ADP + Phosphate + H+ + Dihydrofolate  (cytosol)

4. ATP:2-amino-4-hydroxy-6-hydroxymethyl-7,8-dihydropteridine, EC 2.7.6.3
   ATP + 6-hydroxymethyl dihydropterin -> AMP + 2-Amino-4-hydroxy-6-hydroxymethyl-7-8-dihydropteridinediphosphate  (cytosol)

5. 2-Amino-4-hydroxy-6-(erythro-1,2,3-trihydroxypropyl), EC 3.1.3.1
   3 H2O + 7,8-Dihydroneopterin 3'-triphosphate -> 3 Phosphate + 3 H+ + Dihydroneopterin  (cytosol)